Cell cycle > interphase > DNA replication > initiation > GINS DNA replication fork maintenance complex
Arabidopsis thaliana, MapMan bin assignment (Mercator4 X4, Ensembl Plants 39)

Identifier: 13.2.2.2.5
Parent bin: Cell cycle > interphase > DNA replication > initiation
Child terms with annotated genes: Cell cycle > interphase > DNA replication > initiation > GINS DNA replication fork maintenance complex > PSF1 component (1); Cell cycle > interphase > DNA replication > initiation > GINS DNA replication fork maintenance complex > PSF2 component (1); Cell cycle > interphase > DNA replication > initiation > GINS DNA replication fork maintenance complex > PSF3 component (2); Cell cycle > interphase > DNA replication > initiation > GINS DNA replication fork maintenance complex > SLD5 component (1)

Cell cycle > interphase > DNA replication > initiation > GINS DNA replication fork maintenance complex > PSF1 component (1):
PSF1

Cell cycle > interphase > DNA replication > initiation > GINS DNA replication fork maintenance complex > PSF2 component (1):
PSF2

Cell cycle > interphase > DNA replication > initiation > GINS DNA replication fork maintenance complex > PSF3 component (2):
AT3G55490, TTN10

Cell cycle > interphase > DNA replication > initiation > GINS DNA replication fork maintenance complex > SLD5 component (1):
- SLD5 (DNA replication protein-like protein)
